Regulon: Scf00300.g14996 targets
Species: Utricularia gibba
Database: PlantRegMap
Method: promoter scan with the factor's binding motif, no further support

Genes with the motif in their promoter (197):
Scf00639.g20334, Scf01207.g24167, ctg32602.g27855, Scf00147.g10534, Scf00228.g13197, Scf01173.g24040, Scf00817.g22001, Scf00140.g10276, Scf00563.g19487, Scf00338.g15776, Scf00295.g14898, Scf00092.g8046, Scf00271.g14293, Scf00828.g22076, Scf00056.g5933, Scf00119.g9414, Scf00088.g7813, Scf00074.g7010, Scf00001.g49, Scf00529.g19056, Scf00127.g9779, Scf00040.g4662, Scf00344.g15903, Scf01173.g24041, Scf01150.g23952,
Scf00672.g20696, Scf00336.g15750, Scf00050.g5486, Scf00014.g2131, Scf00021.g2916, Scf00202.g12400, Scf01921.g25486, Scf00082.g7470, Scf01445.g24834, Scf00358.g16212, Scf00191.g12011, Scf00210.g12665, Scf00001.g339, Scf00295.g14899, Scf00415.g17264, Scf00199.g12292, Scf00049.g5389, Scf00651.g20475, Scf00220.g12977, Scf00019.g2693, Scf01531.g25008, Scf00008.g1385, Scf00049.g5349, Scf00019.g2642, Scf00249.g13759,
Scf00022.g3060, Scf00564.g19515, Scf00060.g6187, Scf00010.g1667, Scf00012.g1822, Scf00197.g12216, Scf00795.g21829, Scf00001.g341, Scf00336.g15751, Scf00110.g8934, Scf01019.g23290, Scf00101.g8502, Scf01266.g24354, Scf00067.g6606, Scf00325.g15521, Scf00043.g4914, Scf01718.g25270, Scf01148.g23934, Scf00022.g3032, Scf00275.g14403, Scf00037.g4381, Scf00202.g12399, Scf00048.g5347, Scf00184.g11769, Scf00323.g15462,
Scf00370.g16414, Scf00029.g3744, Scf00101.g8501, Scf00001.g287, Scf00063.g6392, Scf00079.g7300, Scf02012.g25565, Scf01232.g24249, Scf00643.g20394, Scf00227.g13170, Scf00038.g4488, Scf00661.g20579, Scf00207.g12574, Scf01504.g24954, Scf00196.g12205, Scf00008.g1407, Scf00001.g259, Scf01989.g25551, Scf00027.g3498, Scf00154.g10774, Scf00020.g2848, Scf00166.g11260, Scf01230.g24241, ctg32602.g27854, Scf00227.g13169,
Scf00481.g18364, Scf02127.g25669, Scf00210.g12666, Scf00007.g1237, Scf00053.g5669, Scf00039.g4600, Scf00016.g2356, Scf00196.g12206, Scf00064.g6464, Scf00155.g10816, Scf00010.g1593, Scf00074.g6990, Scf01130.g23849, Scf00724.g21168, Scf00358.g16209, Scf00102.g8589, Scf00130.g9907, Scf00226.g13146, Scf00368.g16409, Scf00008.g1373, Scf00043.g4883, Scf00017.g2441, Scf00008.g1425, Scf00039.g4601, Scf00068.g6660,
Scf00058.g6050, Scf00280.g14527, Scf00037.g4417, Scf00264.g14107, Scf00200.g12326, Scf00668.g20645, Scf00161.g11093, Scf00001.g342, Scf00942.g22849, Scf00363.g16306, Scf00596.g19895, Scf00001.g48, Scf00016.g2355, Scf00127.g9780, Scf01500.g24944, Scf00059.g6100, Scf00445.g17810, Scf00196.g12193, Scf00092.g8010, Scf00052.g5630, Scf00096.g8277, Scf00040.g4690, Scf00043.g4884, Scf00013.g2056, Scf00588.g19812,
Scf00039.g4620, Scf00154.g10775, Scf00124.g9653, Scf00035.g4207, Scf00021.g2882, Scf00419.g17358, Scf00588.g19811, Scf00817.g22002, Scf00037.g4380, Scf00044.g5044, Scf00766.g21560, Scf00058.g6022, Scf00592.g19868, Scf00323.g15463, Scf00520.g18964, Scf00020.g2775, Scf00416.g17309, Scf00017.g2417, Scf00088.g7819, Scf00293.g14822, Scf00038.g4460, Scf00080.g7372, Scf00291.g14795, Scf00117.g9281, Scf00156.g10849,
Scf00526.g19023, ctg13622.g26941, Scf00244.g13633, Scf00007.g1238, Scf00486.g18463, Scf00689.g20830, Scf00043.g4882, Scf00017.g2475, Scf02022.g25575, ctg35721.g27963, Scf00081.g7438, Scf00092.g8009, Scf00940.g22841, Scf00828.g22077, ctg16754.g27148, Scf00313.g15259, Scf00942.g22850, Scf00080.g7371, Scf00018.g2526, ctg10665.g26659, Scf00127.g9792, Scf00042.g4849
